Organism: Pseudomonas flexibilis. Proteins placed by automatic annotation (unreviewed entries).

Sub-pathway: L-cysteine from L-serine
Step 1 of 2: serine O-acetyltransferase (EC 2.3.1.30). Genes: PT85_04675 (A0A0B2DDG5)
  L-serine + acetyl-CoA = O-acetyl-L-serine + CoA [RHEA:24560]
Step 2 of 2: cysteine synthase (EC 2.5.1.47). Genes: PT85_05990 (A0A0B2CZM7), PT85_01320 (A0A0B2D7A3)
  O-acetyl-L-serine + hydrogen sulfide = L-cysteine + acetate [RHEA:14829]

Pathway: L-cysteine biosynthesis (amino-acid biosynthesis) in Pseudomonas flexibilis.
